Organism: Spongiivirga citrea. Proteins placed by automatic annotation (unreviewed entries).

Member: aldose 1-epimerase (EC 5.1.3.3). Genes: GWK10_02365 (A0A6M0CGI5)
  alpha-D-glucose = beta-D-glucose [RHEA:10264]

Pathway: hexose metabolism (carbohydrate metabolism) in Spongiivirga citrea.
